A KEGG organism pathway
Organism: Thioalkalivibrio sulfidiphilus (Prokaryotes > Bacteria > other Gammaproteobacteria > Thioalkalivibrio)
Projected from a reference pathway through KEGG orthologs, so not all of it need apply to this organism.

## Reaction sequence 1
(1) alpha-D-Glucose => alpha-D-Glucose 6-phosphate. ATP + alpha-D-Glucose <=> ADP + alpha-D-Glucose 6-phosphate (R01786, EC 2.7.1.2). Catalysed by glucokinase: Tgr7_2721.
(2) alpha-D-Glucose 6-phosphate <=> D-Fructose 6-phosphate (R13199, EC 5.3.1.9). Catalysed by glucose-6-phosphate isomerase: Tgr7_0871.
(3) D-Fructose 6-phosphate => D-Fructose 1,6-bisphosphate. ATP + D-Fructose 6-phosphate <=> ADP + D-Fructose 1,6-bisphosphate (R00756, EC 2.7.1.11). Catalysed by ATP-dependent phosphofructokinase / diphosphate-dependent phosphofructokinase: Tgr7_0282, Tgr7_0355.
(4) D-Fructose 1,6-bisphosphate <=> Glycerone phosphate + D-Glyceraldehyde 3-phosphate (R01068, EC 4.1.2.13). Catalysed by fructose-bisphosphate aldolase, class II: Tgr7_2889.
(5) Glycerone phosphate <=> D-Glyceraldehyde 3-phosphate. D-Glyceraldehyde 3-phosphate <=> Glycerone phosphate (R01015, EC 5.3.1.1). Catalysed by triosephosphate isomerase (TIM): Tgr7_0984.
(6) D-Glyceraldehyde 3-phosphate <=> 3-Phospho-D-glyceroyl phosphate. D-Glyceraldehyde 3-phosphate + Orthophosphate + NAD+ <=> 3-Phospho-D-glyceroyl phosphate + NADH + H+ (R01061, EC 1.2.1.12). Catalysed by glyceraldehyde 3-phosphate dehydrogenase (phosphorylating): Tgr7_2892.
(7) 3-Phospho-D-glyceroyl phosphate <=> 3-Phospho-D-glycerate. ATP + 3-Phospho-D-glycerate <=> ADP + 3-Phospho-D-glyceroyl phosphate (R01512, EC 2.7.2.3). Catalysed by phosphoglycerate kinase: Tgr7_2891.
(8) 3-Phospho-D-glycerate <=> 2-Phospho-D-glycerate. 2-Phospho-D-glycerate <=> 3-Phospho-D-glycerate (R01518, EC 5.4.2.12). Catalysed by 2,3-bisphosphoglycerate-independent phosphoglycerate mutase: Tgr7_0222.
(9) 2-Phospho-D-glycerate <=> Phosphoenolpyruvate. 2-Phospho-D-glycerate <=> Phosphoenolpyruvate + H2O (R00658, EC 4.2.1.11). Catalysed by enolase 1/2/3: Tgr7_1184.
(10) Phosphoenolpyruvate => Pyruvate. ATP + Pyruvate <=> ADP + Phosphoenolpyruvate (R00200, EC 2.7.1.40). Catalysed by pyruvate kinase: Tgr7_2890, Tgr7_3178.

## Reaction sequence 2
(1) Pyruvate + Thiamin diphosphate => 2-(alpha-Hydroxyethyl)thiamine diphosphate. Pyruvate + Thiamin diphosphate <=> 2-(alpha-Hydroxyethyl)thiamine diphosphate + CO2 (R00014, EC 1.2.4.1). Catalysed by pyruvate dehydrogenase E1 component: Tgr7_2456.
(2) 2-(alpha-Hydroxyethyl)thiamine diphosphate + Enzyme N6-(lipoyl)lysine <=> [Dihydrolipoyllysine-residue acetyltransferase] S-acetyldihydrolipoyllysine + Thiamin diphosphate (R03270, EC 1.2.4.1). Catalysed by pyruvate dehydrogenase E1 component: Tgr7_2456.
(3) [Dihydrolipoyllysine-residue acetyltransferase] S-acetyldihydrolipoyllysine <=> Acetyl-CoA + Enzyme N6-(dihydrolipoyl)lysine. Acetyl-CoA + Enzyme N6-(dihydrolipoyl)lysine <=> CoA + [Dihydrolipoyllysine-residue acetyltransferase] S-acetyldihydrolipoyllysine (R02569, EC 2.3.1.12). Catalysed by pyruvate dehydrogenase E2 component (dihydrolipoyllysine-residue acetyltransferase): Tgr7_2455.
* Alternative to steps 1-3: Pyruvate => Acetyl-CoA. Pyruvate + CoA + NAD+ <=> Acetyl-CoA + CO2 + NADH + H+ (R00209, EC 1.2.1.104). Catalysed by pyruvate dehydrogenase E1 component: Tgr7_2456; dihydrolipoyl dehydrogenase: Tgr7_0145, Tgr7_2256, Tgr7_2454; pyruvate dehydrogenase E2 component (dihydrolipoyllysine-residue acetyltransferase): Tgr7_2455.
(4) Enzyme N6-(dihydrolipoyl)lysine <=> Enzyme N6-(lipoyl)lysine. Enzyme N6-(dihydrolipoyl)lysine + NAD+ <=> Enzyme N6-(lipoyl)lysine + NADH + H+ (R07618, EC 1.8.1.4). Catalysed by dihydrolipoyl dehydrogenase: Tgr7_0145, Tgr7_2256, Tgr7_2454.

## Further reactions
* D-Fructose 1,6-bisphosphate => D-Fructose 6-phosphate. D-Fructose 1,6-bisphosphate + H2O <=> D-Fructose 6-phosphate + Orthophosphate (R00762, EC 3.1.3.11). Catalysed by fructose-1,6-bisphosphatase I: Tgr7_0098, Tgr7_0281.
* beta-D-Glucose => beta-D-Glucose 6-phosphate. ATP + beta-D-Glucose <=> ADP + beta-D-Glucose 6-phosphate (R01600, EC 2.7.1.2). Catalysed by glucokinase: Tgr7_2721.
* alpha-D-Glucose 6-phosphate <=> beta-D-Glucose 6-phosphate (R02739, EC 5.1.3.15, 5.3.1.9). Catalysed by glucose-6-phosphate 1-epimerase: Tgr7_2611; glucose-6-phosphate isomerase: Tgr7_0871.
* alpha-D-Glucose 6-phosphate <=> beta-D-Fructose 6-phosphate (R02740, EC 5.3.1.9). Catalysed by glucose-6-phosphate isomerase: Tgr7_0871.
* D-Fructose 6-phosphate <=> D-Fructose 1,6-bisphosphate. Diphosphate + D-Fructose 6-phosphate <=> Orthophosphate + D-Fructose 1,6-bisphosphate (R00764, EC 2.7.1.90). Catalysed by ATP-dependent phosphofructokinase / diphosphate-dependent phosphofructokinase: Tgr7_0282, Tgr7_0355.
* Pyruvate <=> Phosphoenolpyruvate. ATP + Pyruvate + H2O <=> AMP + Phosphoenolpyruvate + Orthophosphate (R00199, EC 2.7.9.2). Catalysed by pyruvate, water dikinase: Tgr7_2934.
* Acetate => Acetyl-CoA. ATP + Acetate + CoA <=> AMP + Diphosphate + Acetyl-CoA (R00235, EC 6.2.1.1). Catalysed by acetyl-CoA synthetase: Tgr7_1019.
* (S)-Lactate <=> Pyruvate. (S)-Lactate + NAD+ <=> Pyruvate + NADH + H+ (R00703, EC 1.1.1.27). Catalysed by L-lactate dehydrogenase: Tgr7_1919.
* D-Glucose 1-phosphate <=> alpha-D-Glucose 6-phosphate (R00959, EC 5.4.2.2). Catalysed by phosphoglucomutase: Tgr7_1484.

Name of this pathway: Glycolysis / Gluconeogenesis - Thioalkalivibrio sulfidiphilus
KEGG pathway tgr00010
Class: Metabolism > Carbohydrate metabolism

Glycolysis is the process of converting glucose into pyruvate and generating small amounts of ATP (energy) and NADH (reducing power). It is a central pathway that produces important precursor metabolites: six-carbon compounds of glucose-6P and fructose-6P and three-carbon compounds of glycerone-P, glyceraldehyde-3P, glycerate-3P, phosphoenolpyruvate, and pyruvate. Acetyl-CoA, another important precursor metabolite, is produced by oxidative decarboxylation of pyruvate. When the enzyme genes of this pathway are examined in completely sequenced genomes, the reaction steps of three-carbon compounds from glycerone-P to pyruvate form a conserved core module, which is found in almost all organisms and which sometimes contains operon structures in bacterial genomes. Gluconeogenesis is a synthesis pathway of glucose from noncarbohydrate precursors. It is essentially a reversal of glycolysis with minor variations of alternative paths.

## Modules complete in this genome
* Glycolysis, core module involving three-carbon compounds (M00002)
* Glycolysis (Embden-Meyerhof pathway), glucose => pyruvate (M00001)
* Pyruvate oxidation, pyruvate => acetyl-CoA (M00307)
